phaeogem Schizocladia ischiensis: L-proline biosynthesis III
Organism: Schizocladia ischiensis
3 reactions and 6 genes.

1. Ornithine--oxo-glutarate aminotransferase
   L-ornithine + 2-oxoglutarate ⇌ L-glutamate + L-glutamate-5-semialdehyde  (cytosol)
   Genes: S_ischiensis_contig22_6813_1 and S_ischiensis_contig8_19564_1

2. L-glutamate 5-semialdehyde dehydratase (spontaneous)
   H+ + H2O + (S)-1-pyrroline-5-carboxylate ⇌ L-glutamate-5-semialdehyde  (cytosol)

3. L-Proline:NAD+ 5-oxidoreductase
   (S)-1-pyrroline-5-carboxylate + NAD(P)H + 2 H+ → L-proline + NAD(P)+  (cytosol)
   Genes: (S_ischiensis_contig10_1664_1) or (S_ischiensis_contig2_5280_1) or (S_ischiensis_contig55_15483_1) or (S_ischiensis_contig59_16120_1)